Halomonas sp. KO116
===================

Carbohydrate-active enzymes of this genome, by CAZy family (locus or protein name [GenBank protein]).
Taxonomy ID: 1504981
Lineage: cellular organisms; Bacteria; Pseudomonadati; Pseudomonadota; Gammaproteobacteria; Oceanospirillales; Halomonadaceae; Halomonas; unclassified Halomonas
Glycoside Hydrolases (GH) in 25 proteins; GlycosylTransferases (GT) in 33 proteins; Carbohydrate Esterases (CE) in 2 proteins; Carbohydrate-Binding Modules (CBM) in 7 proteins

GH3
  KO116_02031 [AJY50510.1]
GH8
  KO116_01680 [AJY50165.1]
GH13
  KO116_01192 [AJY49685.1]
  KO116_02992 [AJY51465.1]
  KO116_01191 [AJY49684.1]
  KO116_01195 [AJY49688.1]
GH15
  KO116_P100273 (fragment) [AJY53023.1]
GH23
  KO116_02497 [AJY50972.1]
  KO116_01062 [AJY49557.1]
  KO116_02719 [AJY51194.1]
GH23+CBM50
  KO116_02140 [AJY50617.1]
GH77
  KO116_01196 [AJY49689.1]
GH103
  KO116_01659 [AJY50144.1]
  KO116_01914 [AJY50397.1]
GH186
  KO116_03243 [AJY51714.1]
  KO116_03724 (fragment) [AJY52191.1]
  KO116_03726 (fragment) [AJY52193.1]
GHnc
  KO116_00654 [AJY49153.1]
  KO116_P200128 [AJY53235.1]
  KO116_P100315 [AJY53065.1]
  KO116_02622 [AJY51097.1]
  KO116_01915 [AJY50398.1]
GT2
  KO116_03723 [AJY52190.1]
  KO116_01677 [AJY50162.1]
  KO116_02955 [AJY51428.1]
  KO116_03757 [AJY52224.1]
  KO116_04286 [AJY52747.1]
GT2+GT2
  KO116_02930 [AJY51403.1]
GT4
  KO116_03160 [AJY51631.1]
  KO116_04287 [AJY52748.1]
  KO116_04115 [AJY52576.1]
  KO116_04285 [AJY52746.1]
  KO116_03248 [AJY51719.1]
  KO116_01620 [AJY50105.1]
  KO116_02938 [AJY51411.1]
  KO116_02956 [AJY51429.1]
  KO116_03650 [AJY52117.1]
  KO116_02400 [AJY50875.1]
GT5
  KO116_01198 [AJY49691.1]
GT8
  KO116_04284 [AJY52745.1]
GT9
  KO116_04281 [AJY52742.1]
  KO116_04291 [AJY52752.1]
GT14
  KO116_02927 [AJY51400.1]
  KO116_02922 [AJY51395.1]
GT19
  KO116_03779 [AJY52246.1]
GT28
  KO116_02659 [AJY51134.1]
GT30
  KO116_04279 [AJY52740.1]
GT51
  KO116_01280 [AJY49773.1]
  KO116_03596 [AJY52063.1]
GT81
  KO116_03002 [AJY51475.1]
GT107+GT107
  KO116_02905 [AJY51378.1]
GT119
  KO116_01913 [AJY50396.1]
  KO116_02660 [AJY51135.1]
GT121
  KO116_04283 [AJY52744.1]
GTnc
  KO116_02928 [AJY51401.1]
CE4
  KO116_01145 [AJY49638.1]
CE11
  KO116_02653 [AJY51128.1]
CBM48+GH13
  KO116_01197 [AJY49690.1]
  KO116_01193 [AJY49686.1]
  KO116_01190 [AJY49683.1]
CBM50
  KO116_02736 [AJY51209.1]
  KO116_01250 [AJY49743.1]
CBM50+CBM50
  KO116_02298 [AJY50773.1]